Clusters of the STRING functional association network
Organism: Dinothrombium tinctorium

Muscle contraction, and Myosin complex: B4U79_08395 (Suppressor of lurcher protein 1-like protein); B4U79_01664 (Myosin light chain kinase: smooth muscle-like protein); B4U79_00415 (Paramyosin-like protein 2); B4U79_10366 (Alpha-actinin: sarcomeric-like protein); B4U79_05129 (Uncharacterized protein); B4U79_04123 (Uncharacterized protein); B4U79_05115 (Nonmuscle myosin essential light chain-like protein); B4U79_17280 (Alpha-actinin: sarcomeric-like isoform X4); B4U79_04809 (Tropomyosin-like protein); B4U79_09794 (Myosin regulatory light polypeptide 9-like protein); B4U79_00958 (Troponin I-like isoform X3); B4U79_01257 (Troponin I protein-like protein); B4U79_06092 (Troponin I-like protein); B4U79_12695 (Calmodulin-like protein); B4U79_07844 (Uncharacterized protein); B4U79_08351 (Der f 30 allergen-like protein); B4U79_05331 (Myosin regulatory light chain-like protein); B4U79_11249 (Troponin C-like protein); B4U79_13286 (Cubilin-like protein); B4U79_10568 (Calmodulin-like protein); B4U79_03472 (Suppressor of lurcher protein 1-like protein); B4U79_00416 (Myosin heavy chain: muscle-like protein); B4U79_18956 (F-box only protein 22-like protein); B4U79_10725 (Tropomyosin-like isoform 3); B4U79_05128 (Sar s 10 allergen (Tropomyosin-like protein 1)); B4U79_03940 (Reticulocyte-binding protein 2-like isoform X4); B4U79_12133 (Cubilin-like protein); B4U79_13573 (Titin-like protein); B4U79_18221 (Muscle M-line assembly protein unc-89-like protein); B4U79_00209 (Uncharacterized protein); B4U79_06912 (Cubilin-like protein); B4U79_05861 (Myosin regulatory light chain 2-like protein); B4U79_06996 (Paramyosin-like protein); B4U79_03952 (Myosin heavy chain: muscle-like protein); B4U79_01464 (Myosin heavy chain: muscle-like protein); B4U79_11078 (Troponin I protein-like protein); B4U79_06348 (Tropomyosin-like protein); B4U79_11393 (Myosin heavy chain: non-muscle-like protein)
Reverse transcriptase/retrotransposon-derived protein, RNase H-like domain, and Reverse transcriptase/Diguanylate cyclase domain: B4U79_07359 (RT_RNaseH_2 domain-containing protein); B4U79_07939 (Uncharacterized protein); B4U79_16082 (RT_RNaseH_2 domain-containing protein); B4U79_02444 (Pol polyprotein-like protein); B4U79_10428 (Retrotransposable element Tf2 protein type 1-like protein)
Mixed, incl. Reverse transcriptase/retrotransposon-derived protein, RNase H-like domain, and Peptidase A2A, retrovirus, catalytic: B4U79_14530 (RT_RNaseH_2 domain-containing protein); B4U79_12371 (Reverse transcriptase domain-containing protein); B4U79_13625 (Gag pol polyprotein-like protein); B4U79_16996 (Gag-pol fusion protein-like protein); B4U79_02784 (Retrotransposable element Tf2 protein type 1-like protein); B4U79_01430 (RT_RNaseH domain-containing protein); B4U79_01628 (Reverse transcriptase domain-containing protein); B4U79_04461 (RT_RNaseH_2 domain-containing protein); B4U79_03662 (Peptidase A2 domain-containing protein); B4U79_01541 (RT_RNaseH_2 domain-containing protein); B4U79_02704 (Protease: reverse transcriptase: ribonuclease H: integrase-like protei)
Mixed, incl. Peptidase A2A, retrovirus, catalytic, and Reverse transcriptase/retrotransposon-derived protein, RNase H-like domain: B4U79_12371 (Reverse transcriptase domain-containing protein); B4U79_02784 (Retrotransposable element Tf2 protein type 1-like protein); B4U79_04461 (RT_RNaseH_2 domain-containing protein); B4U79_03662 (Peptidase A2 domain-containing protein); B4U79_01541 (RT_RNaseH_2 domain-containing protein); B4U79_02704 (Protease: reverse transcriptase: ribonuclease H: integrase-like protei)
Mixed, incl. Muscle contraction, and Myosin II complex: B4U79_08395 (Suppressor of lurcher protein 1-like protein); B4U79_01664 (Myosin light chain kinase: smooth muscle-like protein); B4U79_00415 (Paramyosin-like protein 2); B4U79_10366 (Alpha-actinin: sarcomeric-like protein); B4U79_05129 (Uncharacterized protein); B4U79_04123 (Uncharacterized protein); B4U79_05115 (Nonmuscle myosin essential light chain-like protein); B4U79_17280 (Alpha-actinin: sarcomeric-like isoform X4); B4U79_04809 (Tropomyosin-like protein); B4U79_09794 (Myosin regulatory light polypeptide 9-like protein); B4U79_00958 (Troponin I-like isoform X3); B4U79_01257 (Troponin I protein-like protein); B4U79_06092 (Troponin I-like protein); B4U79_07844 (Uncharacterized protein); B4U79_08351 (Der f 30 allergen-like protein); B4U79_05331 (Myosin regulatory light chain-like protein); B4U79_11249 (Troponin C-like protein); B4U79_10568 (Calmodulin-like protein); B4U79_00416 (Myosin heavy chain: muscle-like protein); B4U79_18956 (F-box only protein 22-like protein); B4U79_10725 (Tropomyosin-like isoform 3); B4U79_12133 (Cubilin-like protein); B4U79_18221 (Muscle M-line assembly protein unc-89-like protein); B4U79_00209 (Uncharacterized protein); B4U79_06912 (Cubilin-like protein); B4U79_05861 (Myosin regulatory light chain 2-like protein); B4U79_06996 (Paramyosin-like protein); B4U79_03952 (Myosin heavy chain: muscle-like protein); B4U79_01464 (Myosin heavy chain: muscle-like protein); B4U79_11078 (Troponin I protein-like protein); B4U79_06348 (Tropomyosin-like protein); B4U79_11393 (Myosin heavy chain: non-muscle-like protein)
Mixed, incl. H2C2 zinc finger, and Gag-polyprotein putative aspartyl protease: B4U79_07220 (Retrovirus-related Pol polyprotein from transposon 17.6-like protein); B4U79_07562 (Retrovirus-related Pol polyprotein from transposon 17.6-like protein); B4U79_15948 (KRAB-A domain-containing protein-like protein); B4U79_13595 (Integrase catalytic domain-containing protein); B4U79_13328 (Enzymatic polyprotein); B4U79_00976 (Integrase catalytic domain-containing protein); B4U79_11262 (Gag-pol fusion protein-like protein)
Reverse transcriptase/retrotransposon-derived protein, RNase H-like domain, and Reverse transcriptase domain: B4U79_08242 (Transposon Tf2-6 polyprotein-like protein); B4U79_06149 (Reverse transcriptase domain-containing protein); B4U79_10429 (Retrotransposable element Tf2 protein type 1-like protein); B4U79_07247 (Enzymatic polyprotein endonuclease reverse-like protein); B4U79_16920 (Integrase catalytic domain-containing protein)
Reverse transcriptase/retrotransposon-derived protein, RNase H-like domain, and Reverse transcriptase/Diguanylate cyclase domain: B4U79_06052 (Gag-pol fusion protein-like protein); B4U79_17028 (Gag-pol fusion protein-like protein); B4U79_02706 (Retrotransposon protein: Ty3-gypsy subclass-like protein); B4U79_08369 (Reverse transcriptase domain-containing protein); B4U79_04943 (Uncharacterized protein)
Myofilament, and Smooth Muscle Contraction: B4U79_01664 (Myosin light chain kinase: smooth muscle-like protein); B4U79_00415 (Paramyosin-like protein 2); B4U79_10366 (Alpha-actinin: sarcomeric-like protein); B4U79_05129 (Uncharacterized protein); B4U79_05115 (Nonmuscle myosin essential light chain-like protein); B4U79_17280 (Alpha-actinin: sarcomeric-like isoform X4); B4U79_04809 (Tropomyosin-like protein); B4U79_09794 (Myosin regulatory light polypeptide 9-like protein); B4U79_00958 (Troponin I-like isoform X3); B4U79_01257 (Troponin I protein-like protein); B4U79_06092 (Troponin I-like protein); B4U79_07844 (Uncharacterized protein); B4U79_08351 (Der f 30 allergen-like protein); B4U79_05331 (Myosin regulatory light chain-like protein); B4U79_11249 (Troponin C-like protein); B4U79_10568 (Calmodulin-like protein); B4U79_00416 (Myosin heavy chain: muscle-like protein); B4U79_10725 (Tropomyosin-like isoform 3); B4U79_18221 (Muscle M-line assembly protein unc-89-like protein); B4U79_05861 (Myosin regulatory light chain 2-like protein); B4U79_06996 (Paramyosin-like protein); B4U79_03952 (Myosin heavy chain: muscle-like protein); B4U79_01464 (Myosin heavy chain: muscle-like protein); B4U79_11078 (Troponin I protein-like protein); B4U79_11393 (Myosin heavy chain: non-muscle-like protein)
Mixed, incl. Reverse transcriptase/retrotransposon-derived protein, RNase H-like domain, and Reverse transcriptase, RNase H-like domain: B4U79_19258 (Integrase catalytic domain-containing protein); B4U79_04182 (Retrovirus-related Pol polyprotein from transposon 17.6-like protein); B4U79_07579 (Retrovirus-related Pol polyprotein from transposon 17.6-like protein); B4U79_15718 (Pol polyprotein-like protein); B4U79_12364 (Integrase catalytic domain-containing protein); B4U79_11920 (RT_RNaseH_2 domain-containing protein); B4U79_00449 (RT_RNaseH_2 domain-containing protein); B4U79_04942 (Reverse transcriptase domain-containing protein); B4U79_15015 (Retrovirus-related Pol polyprotein from transposon 17.6-like protein); B4U79_11815 (Integrase core domain protein-like protein); B4U79_02153 (Enzymatic polyprotein-like protein); B4U79_06029 (Integrase catalytic domain-containing protein); B4U79_09305 (Reverse transcriptase domain-containing protein); B4U79_15938 (Reverse transcriptase domain-containing protein); B4U79_02367 (Reverse transcriptase domain-containing protein); B4U79_04208 (Retrotransposable element Tf2 protein type 1-like protein); B4U79_11449 (Integrase core domain protein-like protein); B4U79_10217 (Reverse transcriptase domain-containing protein); B4U79_16928 (Pol polyprotein-like protein); B4U79_18606 (Polymerase-like protein); B4U79_16081 (Integrase core domain protein-like protein); B4U79_11464 (Uncharacterized protein)
Mixed, incl. Retropepsin-like domain, bacterial, and Reverse transcriptase/retrotransposon-derived protein, RNase H-like domain: B4U79_19258 (Integrase catalytic domain-containing protein); B4U79_07579 (Retrovirus-related Pol polyprotein from transposon 17.6-like protein); B4U79_15718 (Pol polyprotein-like protein); B4U79_11920 (RT_RNaseH_2 domain-containing protein); B4U79_00449 (RT_RNaseH_2 domain-containing protein); B4U79_04942 (Reverse transcriptase domain-containing protein); B4U79_06029 (Integrase catalytic domain-containing protein); B4U79_09305 (Reverse transcriptase domain-containing protein); B4U79_15938 (Reverse transcriptase domain-containing protein); B4U79_02367 (Reverse transcriptase domain-containing protein); B4U79_04208 (Retrotransposable element Tf2 protein type 1-like protein); B4U79_11449 (Integrase core domain protein-like protein); B4U79_10217 (Reverse transcriptase domain-containing protein); B4U79_16081 (Integrase core domain protein-like protein); B4U79_11464 (Uncharacterized protein)
Retropepsin-like domain, bacterial, and Reverse transcriptase/retrotransposon-derived protein, RNase H-like domain: B4U79_19258 (Integrase catalytic domain-containing protein); B4U79_07579 (Retrovirus-related Pol polyprotein from transposon 17.6-like protein); B4U79_00449 (RT_RNaseH_2 domain-containing protein); B4U79_04942 (Reverse transcriptase domain-containing protein); B4U79_11449 (Integrase core domain protein-like protein)
Myofilament, and Smooth Muscle Contraction: B4U79_00415 (Paramyosin-like protein 2); B4U79_05129 (Uncharacterized protein); B4U79_05115 (Nonmuscle myosin essential light chain-like protein); B4U79_04809 (Tropomyosin-like protein); B4U79_09794 (Myosin regulatory light polypeptide 9-like protein); B4U79_00958 (Troponin I-like isoform X3); B4U79_01257 (Troponin I protein-like protein); B4U79_06092 (Troponin I-like protein); B4U79_07844 (Uncharacterized protein); B4U79_08351 (Der f 30 allergen-like protein); B4U79_05331 (Myosin regulatory light chain-like protein); B4U79_11249 (Troponin C-like protein); B4U79_00416 (Myosin heavy chain: muscle-like protein); B4U79_10725 (Tropomyosin-like isoform 3); B4U79_05861 (Myosin regulatory light chain 2-like protein); B4U79_06996 (Paramyosin-like protein); B4U79_03952 (Myosin heavy chain: muscle-like protein); B4U79_01464 (Myosin heavy chain: muscle-like protein); B4U79_11078 (Troponin I protein-like protein); B4U79_11393 (Myosin heavy chain: non-muscle-like protein)
Reverse transcriptase, RNase H-like domain, and Reverse transcriptase/retrotransposon-derived protein, RNase H-like domain: B4U79_11920 (RT_RNaseH_2 domain-containing protein); B4U79_06029 (Integrase catalytic domain-containing protein); B4U79_09305 (Reverse transcriptase domain-containing protein); B4U79_02367 (Reverse transcriptase domain-containing protein); B4U79_16081 (Integrase core domain protein-like protein)
Reverse transcriptase/retrotransposon-derived protein, RNase H-like domain, and Integrase, catalytic core: B4U79_04182 (Retrovirus-related Pol polyprotein from transposon 17.6-like protein); B4U79_12364 (Integrase catalytic domain-containing protein); B4U79_02153 (Enzymatic polyprotein-like protein); B4U79_16928 (Pol polyprotein-like protein); B4U79_18606 (Polymerase-like protein)
Myofilament, and Smooth Muscle Contraction: B4U79_00415 (Paramyosin-like protein 2); B4U79_05115 (Nonmuscle myosin essential light chain-like protein); B4U79_04809 (Tropomyosin-like protein); B4U79_00958 (Troponin I-like isoform X3); B4U79_01257 (Troponin I protein-like protein); B4U79_06092 (Troponin I-like protein); B4U79_07844 (Uncharacterized protein); B4U79_08351 (Der f 30 allergen-like protein); B4U79_05331 (Myosin regulatory light chain-like protein); B4U79_11249 (Troponin C-like protein); B4U79_00416 (Myosin heavy chain: muscle-like protein); B4U79_05861 (Myosin regulatory light chain 2-like protein); B4U79_06996 (Paramyosin-like protein); B4U79_03952 (Myosin heavy chain: muscle-like protein); B4U79_01464 (Myosin heavy chain: muscle-like protein)
G0 and Early G1, and E2F Family: B4U79_05608 (Protein lin-52-like isoform X1); B4U79_00973 (Protein lin-9-like protein); B4U79_08027 (Transcription factor); B4U79_07597 (Transcription factor E2F3-like protein); B4U79_11671 (Protein lin-54-like protein); B4U79_06225 (Protein lin-37-like isoform X1); B4U79_03828 (Retinoblastoma-like protein 1); B4U79_00963 (Transcriptional activator Myb-like isoform X3); B4U79_04376 (Transcription factor E2F3-like protein); B4U79_11912 (Transcription factor E2F4-like protein)
G0 and Early G1: B4U79_05608 (Protein lin-52-like isoform X1); B4U79_00973 (Protein lin-9-like protein); B4U79_11671 (Protein lin-54-like protein); B4U79_06225 (Protein lin-37-like isoform X1); B4U79_00963 (Transcriptional activator Myb-like isoform X3)
Myosin II complex, and DNA repair protein XRCC4-like, C-terminal: B4U79_00415 (Paramyosin-like protein 2); B4U79_05115 (Nonmuscle myosin essential light chain-like protein); B4U79_01257 (Troponin I protein-like protein); B4U79_08351 (Der f 30 allergen-like protein); B4U79_05331 (Myosin regulatory light chain-like protein); B4U79_00416 (Myosin heavy chain: muscle-like protein); B4U79_05861 (Myosin regulatory light chain 2-like protein); B4U79_06996 (Paramyosin-like protein); B4U79_03952 (Myosin heavy chain: muscle-like protein); B4U79_01464 (Myosin heavy chain: muscle-like protein)
LDOC1-related, and Reverse transcriptase/Diguanylate cyclase domain: B4U79_04381 (Integrase core domain protein-like protein); B4U79_11037 (Transposon Ty3-G Gag-Pol polyprotein-like protein); B4U79_01103 (Uncharacterized protein); B4U79_11949 (Gag-pol fusion protein-like protein); B4U79_05001 (Krab-a domain-containing protein-like protein); B4U79_05648 (Uncharacterized protein); B4U79_12339 (Peptidase A2 domain-containing protein); B4U79_03498 (Transposon Ty3-I Gag-Pol polyprotein-like protein); B4U79_11263 (Retrovirus-related Pol polyprotein from transposon-like protein); B4U79_07855 (Gag-pol fusion protein-like protein); B4U79_18877 (Retrovirus-related Pol polyprotein from transposon 17.6-like protein); B4U79_05082 (Gag-pol fusion protein-like protein); B4U79_11445 (Gag-pol polyprotein-like protein); B4U79_10316 (Reverse transcriptase domain-containing protein); B4U79_18192 (Pol polyprotein-like protein)
LDOC1-related, and Reverse transcriptase/Diguanylate cyclase domain: B4U79_11949 (Gag-pol fusion protein-like protein); B4U79_05648 (Uncharacterized protein); B4U79_12339 (Peptidase A2 domain-containing protein); B4U79_07855 (Gag-pol fusion protein-like protein); B4U79_10316 (Reverse transcriptase domain-containing protein)
Striated muscle myosin thick filament, and EF-hand domain: B4U79_08351 (Der f 30 allergen-like protein); B4U79_05861 (Myosin regulatory light chain 2-like protein); B4U79_06996 (Paramyosin-like protein); B4U79_03952 (Myosin heavy chain: muscle-like protein); B4U79_01464 (Myosin heavy chain: muscle-like protein)
LDOC1-related, and Reverse transcriptase/Diguanylate cyclase domain: B4U79_11037 (Transposon Ty3-G Gag-Pol polyprotein-like protein); B4U79_01103 (Uncharacterized protein); B4U79_18877 (Retrovirus-related Pol polyprotein from transposon 17.6-like protein); B4U79_11445 (Gag-pol polyprotein-like protein); B4U79_18192 (Pol polyprotein-like protein)
Integrase zinc-binding domain, and RNase H: B4U79_15333 (Pol polyprotein-like protein); B4U79_07363 (Uncharacterized protein); B4U79_06498 (Pol polyprotein-like protein); B4U79_02930 (Pol polyprotein-like protein); B4U79_09062 (Transposon Ty3-G Gag-Pol polyprotein-like protein); B4U79_11157 (Uncharacterized protein); B4U79_00367 (Retrotransposable element Tf2 protein type 1-like protein); B4U79_00636 (Integrase catalytic domain-containing protein); B4U79_05769 (Uncharacterized protein); B4U79_06578 (Pol polyprotein-like protein); B4U79_07463 (Pol polyprotein-like protein); B4U79_05905 (Retrovirus-related Pol polyprotein from transposon 412-like protein); B4U79_02446 (Retrotransposable element Tf2 protein type 1-like protein); B4U79_15090 (Uncharacterized protein); B4U79_00335 (Integrase catalytic domain-containing protein); B4U79_14580 (Pol polyprotein-like protein); B4U79_07732 (Krab-a domain-containing protein-like protein); B4U79_02769 (Uncharacterized protein); B4U79_08359 (Pol polyprotein-like protein); B4U79_07465 (Reverse ribonuclease integrase-like protein); B4U79_01142 (Pol polyprotein-like protein); B4U79_03366 (Integrase catalytic domain-containing protein); B4U79_00907 (Integrase core domain protein-like protein); B4U79_12324 (Pol polyprotein-like protein); B4U79_08824 (Pol polyprotein-like protein); B4U79_09615 (Retrotransposable element Tf2 protein type 1-like protein); B4U79_04382 (Integrase catalytic domain-containing protein); B4U79_01403 (RNase H-like protein); B4U79_00982 (Uncharacterized protein); B4U79_02776 (Pol polyprotein-like protein); B4U79_07625 (Uncharacterized protein); B4U79_06087 (Pol polyprotein-like protein); B4U79_15808 (Pol polyprotein-like protein); B4U79_05849 (Enzymatic polyprotein endonuclease reverse-like protein); B4U79_11681 (Pol polyprotein-like protein); B4U79_12539 (Integrase catalytic domain-containing protein); B4U79_15076 (Reverse transcriptase domain-containing protein); B4U79_06433 (Uncharacterized protein); B4U79_13499 (Integrase catalytic domain-containing protein); B4U79_06216 (RNA-directed DNA polymerase (Reverse transcriptase)); B4U79_17010 (Pol polyprotein-like protein); B4U79_16021 (Pol polyprotein-like protein); B4U79_02877 (Integrase catalytic domain-containing protein); B4U79_04476 (Pol polyprotein-like protein); B4U79_11010 (Integrase catalytic domain-containing protein); B4U79_05393 (Pol polyprotein-like protein); B4U79_13335 (Uncharacterized protein); B4U79_02987 (Uncharacterized protein); B4U79_00437 (Uncharacterized protein); B4U79_03274 (Uncharacterized protein); B4U79_03609 (Reverse transcriptase domain-containing protein); B4U79_01811 (Reverse ribonuclease integrase-like protein); B4U79_15413 (Integrase catalytic domain-containing protein); B4U79_15545 (Gag-pol fusion protein-like protein); B4U79_03294 (Pol polyprotein-like protein); B4U79_10517 (Pol polyprotein-like protein); B4U79_07709 (Uncharacterized protein)
Integrase zinc-binding domain: B4U79_15333 (Pol polyprotein-like protein); B4U79_07363 (Uncharacterized protein); B4U79_06498 (Pol polyprotein-like protein); B4U79_09062 (Transposon Ty3-G Gag-Pol polyprotein-like protein); B4U79_11157 (Uncharacterized protein); B4U79_00367 (Retrotransposable element Tf2 protein type 1-like protein); B4U79_00636 (Integrase catalytic domain-containing protein); B4U79_05769 (Uncharacterized protein); B4U79_06578 (Pol polyprotein-like protein); B4U79_07463 (Pol polyprotein-like protein); B4U79_05905 (Retrovirus-related Pol polyprotein from transposon 412-like protein); B4U79_02446 (Retrotransposable element Tf2 protein type 1-like protein); B4U79_15090 (Uncharacterized protein); B4U79_00335 (Integrase catalytic domain-containing protein); B4U79_07732 (Krab-a domain-containing protein-like protein); B4U79_02769 (Uncharacterized protein); B4U79_08359 (Pol polyprotein-like protein); B4U79_07465 (Reverse ribonuclease integrase-like protein); B4U79_01142 (Pol polyprotein-like protein); B4U79_03366 (Integrase catalytic domain-containing protein); B4U79_00907 (Integrase core domain protein-like protein); B4U79_12324 (Pol polyprotein-like protein); B4U79_08824 (Pol polyprotein-like protein); B4U79_09615 (Retrotransposable element Tf2 protein type 1-like protein); B4U79_04382 (Integrase catalytic domain-containing protein); B4U79_00982 (Uncharacterized protein); B4U79_02776 (Pol polyprotein-like protein); B4U79_07625 (Uncharacterized protein); B4U79_06087 (Pol polyprotein-like protein); B4U79_15808 (Pol polyprotein-like protein); B4U79_11681 (Pol polyprotein-like protein); B4U79_12539 (Integrase catalytic domain-containing protein); B4U79_15076 (Reverse transcriptase domain-containing protein); B4U79_06433 (Uncharacterized protein); B4U79_13499 (Integrase catalytic domain-containing protein); B4U79_06216 (RNA-directed DNA polymerase (Reverse transcriptase)); B4U79_17010 (Pol polyprotein-like protein); B4U79_16021 (Pol polyprotein-like protein); B4U79_02877 (Integrase catalytic domain-containing protein); B4U79_04476 (Pol polyprotein-like protein); B4U79_11010 (Integrase catalytic domain-containing protein); B4U79_05393 (Pol polyprotein-like protein); B4U79_13335 (Uncharacterized protein); B4U79_02987 (Uncharacterized protein); B4U79_00437 (Uncharacterized protein); B4U79_03274 (Uncharacterized protein); B4U79_01811 (Reverse ribonuclease integrase-like protein); B4U79_15413 (Integrase catalytic domain-containing protein); B4U79_15545 (Gag-pol fusion protein-like protein); B4U79_03294 (Pol polyprotein-like protein); B4U79_10517 (Pol polyprotein-like protein); B4U79_07709 (Uncharacterized protein)
Integrase zinc-binding domain: B4U79_15333 (Pol polyprotein-like protein); B4U79_07363 (Uncharacterized protein); B4U79_09062 (Transposon Ty3-G Gag-Pol polyprotein-like protein); B4U79_11157 (Uncharacterized protein); B4U79_00636 (Integrase catalytic domain-containing protein); B4U79_05769 (Uncharacterized protein); B4U79_06578 (Pol polyprotein-like protein); B4U79_07463 (Pol polyprotein-like protein); B4U79_05905 (Retrovirus-related Pol polyprotein from transposon 412-like protein); B4U79_02446 (Retrotransposable element Tf2 protein type 1-like protein); B4U79_15090 (Uncharacterized protein); B4U79_00335 (Integrase catalytic domain-containing protein); B4U79_07732 (Krab-a domain-containing protein-like protein); B4U79_02769 (Uncharacterized protein); B4U79_08359 (Pol polyprotein-like protein); B4U79_07465 (Reverse ribonuclease integrase-like protein); B4U79_01142 (Pol polyprotein-like protein); B4U79_03366 (Integrase catalytic domain-containing protein); B4U79_00907 (Integrase core domain protein-like protein); B4U79_12324 (Pol polyprotein-like protein); B4U79_08824 (Pol polyprotein-like protein); B4U79_09615 (Retrotransposable element Tf2 protein type 1-like protein); B4U79_04382 (Integrase catalytic domain-containing protein); B4U79_00982 (Uncharacterized protein); B4U79_02776 (Pol polyprotein-like protein); B4U79_07625 (Uncharacterized protein); B4U79_15808 (Pol polyprotein-like protein); B4U79_11681 (Pol polyprotein-like protein); B4U79_12539 (Integrase catalytic domain-containing protein); B4U79_06433 (Uncharacterized protein); B4U79_13499 (Integrase catalytic domain-containing protein); B4U79_06216 (RNA-directed DNA polymerase (Reverse transcriptase)); B4U79_16021 (Pol polyprotein-like protein); B4U79_02877 (Integrase catalytic domain-containing protein); B4U79_04476 (Pol polyprotein-like protein); B4U79_11010 (Integrase catalytic domain-containing protein); B4U79_05393 (Pol polyprotein-like protein); B4U79_13335 (Uncharacterized protein); B4U79_02987 (Uncharacterized protein); B4U79_00437 (Uncharacterized protein); B4U79_03274 (Uncharacterized protein); B4U79_01811 (Reverse ribonuclease integrase-like protein); B4U79_15413 (Integrase catalytic domain-containing protein); B4U79_15545 (Gag-pol fusion protein-like protein); B4U79_03294 (Pol polyprotein-like protein); B4U79_10517 (Pol polyprotein-like protein); B4U79_07709 (Uncharacterized protein)
